NPS
Organism: Sus scrofa

Receptors in cell-cell communication lists:
- NPSR1: listed by ConnectomeDB2025; inferred from the human pair; PMID 15312648